Glutathione metabolism in Phascolarctobacterium sp. CAG:266 (metagenomic species pangenome msp_0594)
Subsystem of Gut microbiome atlas model msp_0594, a genome-scale metabolic model of Phascolarctobacterium sp. CAG:266 (metagenomic species pangenome msp_0594). It holds 7 reactions.
The model file names no subsystems; reactions are grouped by the subsystem or pathway that their identifiers have in BiGG, VMH, KEGG or MetaCyc, so a group may be only a fragment of its pathway.

1. 5-Oxoproline amidohydrolase (ATP-hydrolysing) (rxn00186), EC 3.5.2.9
   2 H2O + ATP + 5-Oxoproline -> ADP + Phosphate + L-Glutamate + H+  (cytosol)

2. glutathione hydralase (periplasmic) (rxn00350), EC 2.3.2.2, 3.4.11.4
   H2O + GSH <-> L-Glutamate + Cys-Gly  (cytosol)

3. L-Glutamate:L-cysteine gamma-ligase (ADP-forming) (rxn00646), EC 6.3.2.2
   ATP + L-Glutamate + L-Cysteine -> ADP + Phosphate + H+ + gamma-Glutamylcysteine  (cytosol)

4. membrane alanyl aminopeptidase (rxn00650), EC 3.4.11.2, 3.4.11.1, 3.4.11.23, 3.4.13.3
   H2O + Cys-Gly <-> Glycine + L-Cysteine  (cytosol)

5. (5-Glutamyl)-peptide:amino-acid 5-glutamyltransferase (rxn05952), EC 2.3.2.2
   GSH + L-Amino acid <-> Cys-Gly + (5-L-Glutamyl)-L-amino acid  (cytosol)

6. Isocitrate:NADP+ oxidoreductase (decarboxylating) (rxn00198), EC 1.1.1.42
   NADP + Isocitrate -> NADPH + CO2 + 2-Oxoglutarate  (cytosol)

7. S-adenosylmethioninamine:cadaverine 3-aminopropyltransferase (rxn12049), EC 2.5.1.16
   S-Adenosylmethioninamine + Cadaverine -> H+ + 5-Methylthioadenosine + Aminopropylcadaverine  (cytosol)